Carbohydrate-active enzymes of one genome, by CAZy family (locus or protein name [GenBank protein]).
Glycoside Hydrolases (GH) in 31 proteins; GlycosylTransferases (GT) in 25 proteins; Carbohydrate Esterases (CE) in 1 proteins; Carbohydrate-Binding Modules (CBM) in 6 proteins

GH1 (8): N6G96_01570 [WPC21929.1]; N6G96_01780 (LacG) [WPC21970.1]; N6G96_01505 [WPC21916.1]; N6G96_00450 [WPC21728.1]; N6G96_09575 [WPC21501.1]; N6G96_01115 [WPC21849.1]; N6G96_01880 [WPC21990.1]; N6G96_01855 [WPC21985.1]
GH4 (1): N6G96_07090 [WPC21055.1]
GH8 (1): N6G96_02210 [WPC22052.1]
GH13 (6): N6G96_09410 [WPC21468.1]; N6G96_09470 (fragment) [WPC21480.1]; N6G96_09460 (fragment) [WPC21478.1]; N6G96_09475 [WPC21481.1]; N6G96_10200 [WPC21616.1]; N6G96_00365 (TreC) [WPC21711.1]
GH25 (3): N6G96_05935 [WPC20848.1]; N6G96_03910 [WPC22369.1]; N6G96_01440 [WPC21903.1]
GH31 (1): N6G96_10195 [WPC21615.1]
GH38 (1): N6G96_01540 [WPC21923.1]
GH53 (1): N6G96_01120 [WPC21850.1]
GH65 (1): N6G96_09430 [WPC21472.1]
GH73 (2): N6G96_08280 [WPC21264.1]; N6G96_03850 [WPC22357.1]
GH78 (2): N6G96_05050 [WPC22557.1]; N6G96_09020 [WPC21403.1]
GH170 (2): N6G96_01900 [WPC21994.1]; N6G96_01410 [WPC21897.1]
GT1 (2): N6G96_03960 (fragment) [WPC22377.1]; N6G96_03965 (fragment) [WPC22378.1]
GT2 (5): N6G96_03170 [WPC22237.1]; N6G96_00190 [WPC21678.1]; N6G96_09680 [WPC21521.1]; N6G96_03980 (fragment) [WPC22381.1]; N6G96_03990 [WPC22383.1]
GT4 (6): N6G96_04340 [WPC22425.1]; N6G96_01095 [WPC22591.1]; N6G96_04160 [WPC22412.1]; N6G96_02615 [WPC22130.1]; N6G96_02620 (Asp1) [WPC22131.1]; N6G96_04165 [WPC22614.1]
GT8 (4): N6G96_00655 [WPC21767.1]; N6G96_10305 [WPC21635.1]; N6G96_01915 [WPC21997.1]; N6G96_01910 [WPC21996.1]
GT14 (1): N6G96_03995 [WPC22384.1]
GT26 (1): N6G96_08975 [WPC21395.1]
GT28 (1): N6G96_06895 (MurG) [WPC21022.1]
GT32 (1): N6G96_03975 [WPC22380.1]
GT51 (2): N6G96_04445 [WPC22443.1]; N6G96_05220 [WPC20707.1]
GT119 (2): N6G96_06710 [WPC20987.1]; N6G96_07970 [WPC21210.1]
CE9 (1): N6G96_08985 (NagA) [WPC21397.1]
CBM50 (3): N6G96_05455 [WPC20752.1]; N6G96_09505 [WPC21487.1]; N6G96_09510 [WPC21488.1]
CBM50+CBM50 (1): N6G96_06765 [WPC20998.1]
CBM50+GHnc (2): N6G96_09515 [WPC21489.1]; N6G96_00815 [WPC22589.1]

The entry described above is Pediococcus inopinatus KT1.